AGORA2 Collinsella aerofaciens ERR2230102: Purine synthesis
Organism: Collinsella aerofaciens ERR2230102
11 reactions and 9 genes.

1. adenylsuccinate lyase (ADSL1r), EC 4.3.2.2
   N6-(1,2-Dicarboxyethyl)-AMP <=> AMP + Fumarate  (cytosol)
   Genes: ERR2230102.contigs.RAST.CDS.1022

2. adenylosuccinate lyase (ADSL2r), EC 4.3.2.2
   (S)-2-[5-Amino-1-(5-phospho-D-ribosyl)imidazole-4-carboxamido]succinate <=> 5-Amino-1-(5-Phospho-D-ribosyl)imidazole-4-carboxamide + Fumarate  (cytosol)
   Genes: ERR2230102.contigs.RAST.CDS.1022

3. Phosphoribosylaminoimidazolecarboxamide Formyltransferase (AICART), EC 2.1.2.3
   10-Formyltetrahydrofolate + 5-Amino-1-(5-Phospho-D-ribosyl)imidazole-4-carboxamide <=> 5-Formamido-1-(5-phospho-D-ribosyl)imidazole-4-carboxamide + 5,6,7,8-Tetrahydrofolate  (cytosol)
   Genes: ERR2230102.contigs.RAST.CDS.299 and ERR2230102.contigs.RAST.CDS.299

4. IMP Cyclohydrolase (IMPC), EC 2.1.2.3, 3.5.4.10
   H2O + IMP <=> 5-Formamido-1-(5-phospho-D-ribosyl)imidazole-4-carboxamide  (cytosol)
   Genes: ERR2230102.contigs.RAST.CDS.299 and ERR2230102.contigs.RAST.CDS.299

5. Glutamine Phosphoribosyldiphosphate Amidotransferase (GLUPRT), EC 2.4.2.14
   L-glutamine + H2O + 5-Phospho-alpha-D-ribose 1-diphosphate => L-glutamate + Diphosphate + 5-Phospho-beta-D-ribosylamine  (cytosol)
   Genes: ERR2230102.contigs.RAST.CDS.1072

6. phosphoribosylglycinamide synthetase (PRAGS), EC 6.3.4.13
   ATP + Glycine + 5-Phospho-beta-D-ribosylamine => ADP + N1-(5-Phospho-D-ribosyl)glycinamide + H+ + phosphate  (cytosol)
   Genes: ERR2230102.contigs.RAST.CDS.1061

7. phosphoribosylglycinamide formyltransferase, irreversible (GARFTi), EC 2.1.2.2
   10-Formyltetrahydrofolate + N1-(5-Phospho-D-ribosyl)glycinamide => N2-Formyl-N1-(5-phospho-D-ribosyl)glycinamide + H+ + 5,6,7,8-Tetrahydrofolate  (cytosol)
   Genes: ERR2230102.contigs.RAST.CDS.1074

8. Phosphoribosylformylglycinamidine Synthase (PRFGS), EC 6.3.5.3
   ATP + N2-Formyl-N1-(5-phospho-D-ribosyl)glycinamide + L-glutamine + H2O => ADP + 2-(Formamido)-N1-(5-phospho-D-ribosyl)acetamidine + L-glutamate + H+ + phosphate  (cytosol)
   Genes: ERR2230102.contigs.RAST.CDS.349 and unknown gene and ERR2230102.contigs.RAST.CDS.349

9. phosphoribosylaminoimidazole synthase (PRAIS), EC 6.3.3.1
   ATP + 2-(Formamido)-N1-(5-phospho-D-ribosyl)acetamidine => ADP + 5-amino-1-(5-phospho-D-ribosyl)imidazole + 2 H+ + phosphate  (cytosol)
   Genes: ERR2230102.contigs.RAST.CDS.1073

10. Phosphoribosylaminoimidazole carboxylase (AIRC4), EC 4.1.1.21
   5-amino-1-(5-phospho-D-ribosyl)imidazole + ATP + Bicarbonate => 5-amino-1-(5-phospho-D-ribosyl)imidazole-4-carboxylate + ADP + H+ + phosphate  (cytosol)
   Genes: unknown gene and ERR2230102.contigs.RAST.CDS.1067

11. phosphoribosylaminoimidazolesuccinocarboxamide synthase (PRASCSi), EC 6.3.2.6
   5-amino-1-(5-phospho-D-ribosyl)imidazole-4-carboxylate + L-aspartate + ATP => (S)-2-[5-Amino-1-(5-phospho-D-ribosyl)imidazole-4-carboxamido]succinate + ADP + H+ + phosphate  (cytosol)
   Genes: ERR2230102.contigs.RAST.CDS.1017